Organism: Herpetosiphon aurantiacus DSM 785. Proteins placed by automatic annotation (unreviewed entries).

Sub-pathway: phenylpyruvate from prephenate
Step 1 of 1: prephenate dehydratase (EC 4.2.1.51). Genes: pheA (Haur_4445, A9AZ37)
  prephenate + H(+) = 3-phenylpyruvate + CO2 + H2O [RHEA:21648]

Pathway: L-phenylalanine biosynthesis (amino-acid biosynthesis) in Herpetosiphon aurantiacus DSM 785.
